Galactose metabolism in Solimonas aquatica

Class: Carbohydrate metabolism. Proteins placed by automatic annotation (unreviewed entries).

Member: UDP-glucose 4-epimerase (EC 5.1.3.2). Genes: SAMN04488038_102260 (A0A1H9BXB2)
  UDP-alpha-D-glucose = UDP-alpha-D-galactose [RHEA:22168]
